UDP-N-acetyl-alpha-D-glucosamine biosynthesis in Antarcticimicrobium sediminis

Class: Nucleotide-sugar biosynthesis. Proteins placed by automatic annotation (unreviewed entries).

Sub-pathway: UDP-N-acetyl-alpha-D-glucosamine from N-acetyl-alpha-D-glucosamine 1-phosphate
Step 1 of 1: UDP-N-acetylglucosamine diphosphorylase (EC 2.7.7.23); glucosamine-1-phosphate N-acetyltransferase (EC 2.3.1.157). Genes: glmU (E1B25_04380, A0A4V2Z8F7)
  N-acetyl-alpha-D-glucosamine 1-phosphate + UTP + H(+) = UDP-N-acetyl-alpha-D-glucosamine + diphosphate [RHEA:13509]
  alpha-D-glucosamine 1-phosphate + acetyl-CoA = N-acetyl-alpha-D-glucosamine 1-phosphate + CoA + H(+) [RHEA:13725]
